A KEGG organism pathway
Organism: Lactobacillus johnsonii DPC 6026 (Prokaryotes > Bacteria > Bacilli > Lactobacillus)
Derived from the reference map by orthology, which does not show that the pathway is active here.

Interactions and regulation (reference wiring, genes placed by orthology):
* LJP_0579 [agrC]/LJP_0050 [agrC]/LJP_0569 [agrC] activates LJP_0051 [agrA]/LJP_0580 [agrA]/LJP_0570 [agrA] by phosphorylation.
* LJP_0051 [agrA]/LJP_0580 [agrA]/LJP_0570 [agrA] induces expression of LJP_0051 [agrA]/LJP_0580 [agrA]/LJP_0570 [agrA] and LJP_0579 [agrC]/LJP_0050 [agrC]/LJP_0569 [agrC].
* LJP_0051 [agrA]/LJP_0580 [agrA]/LJP_0570 [agrA] induces expression of LJP_0571 [blpA]/LJP_0581 [blpA] and LJP_0573 [blpB]/LJP_0582 [blpB].
* LJP_1576 [luxS] is linked to R-THMF (relation type not given).
* LJP_0241c [plcR] induces expression of LJP_0241c [plcR].

Genes:
* LJP_1576: autoinducer-2 production protein LuxS [K07173; EC 4.4.1.21]
* LJP_0529c: hypothetical protein [K20265]
* LJP_0358c: putative amino acid antiporter [K20265]
* LJP_0532c: hypothetical protein [K20265]
* LJP_0057: hypothetical protein [K20265]
* LJP_0579: lactacin F two-component system histidine kinase [K07706; EC 2.7.13.3]
* LJP_0050: Two-component system histidine kinase [K07706; EC 2.7.13.3]
* LJP_0569: Lactacin F two-component system histidine kinase [K07706, K12294; EC 2.7.13.3, 2.7.13.3]
* LJP_0051: Two-component response regulator [K07707]
* LJP_0580: lactacin F two-component system response regulator [K07707]
* LJP_0570: lactacin F two-component system response regulator [K07707]
* LJP_0571: lactacin F ABC transporter permease component [K20344]
* LJP_0581: lactacin F ABC transporter permease component [K20344]
* LJP_0573: lactacin F transporter protein [K20345]
* LJP_0582: lactacin F transporter auxillary protein [K20345]
* LJP_0647c: ABC transporter solute-binding component [K02035]
* LJP_1581c: Oligopeptide ABC transporter, periplasmic oligopeptide-binding protein oppA [K02035]
* LJP_0697: oligopeptide ABC transporter solute-binding component [K02035]
* LJP_0698: oligopeptide ABC transporter solute-binding component [K02035]
* LJP_0695: oligopeptide ABC transporter permease component [K02033]
* LJP_0696: oligopeptide ABC transporter permease component [K02034]
* LJP_0693: Oligopeptide transport ATP-binding protein oppD [K02031]
* LJP_0694: oligopeptide ABC transporter ATPase component [K02032]
* LJP_0148: tagatose 1,6-diphosphate aldolase [K01635; EC 4.1.2.40]
* LJP_1793c: stage III sporulation protein J precursor [K03217]
* LJP_1370: putative membrane protein [K03217]
* LJP_0387: preprotein translocase SecE subunit [K03073]
* LJP_1276c: preprotein translocase subunit SecG [K03075]
* LJP_0324: preprotein translocase SecY [K03076]
* LJP_0455: hypothetical protein [K03210]
* LJP_0363: preprotein translocase SecA subunit [K03070; EC 7.4.2.8]
* LJP_1307c: preprotein translocase SecA subunit [K03070; EC 7.4.2.8]
* LJP_0701: cell division protein [K03110]
* LJP_0709: signal recognition particle protein [K03106; EC 3.6.5.4]
* LJP_0241c: Transcriptional regulator, xre family [K20391]
* LJP_1449c: ABC transporter ATPase component [K20490]
* LJP_1448c: major facilitator superfamily permease [K20491]

The pathway described above: Quorum sensing - Lactobacillus johnsonii DPC 6026
KEGG pathway ljh02024
Class: Cellular Processes > Cellular community - prokaryotes

Quorum sensing (QS) is a regulatory system that allows bacteria to share information about cell density and adjust gene expression accordingly. All QS bacteria produce and release chemical signal molecules called autoinducers (AIs) that increase in concentration as a function of cell density. The most commonly studied AIs belong to one of the following three categories: acylated homoserine lactones, also referred to as AI-1, used by Gram-negative bacteria; peptide signals, used by Gram-positive bacteria; and AI-2, used by both Gram-negative and Gram-positive bacteria. QS can be divided into at least 4 steps: production of AIs by the bacterial cell; release of AIs, either actively or passively, into the surrounding environment; recognition of AIs by specific receptors; and leading to changes in gene regulation once they exceed a threshold concentration. The processes controlled by QS include virulence, competence, conjugation, antibiotic production, motility, sporulation, and biofilm formation.
